Organism: Cryptosporangium phraense. Proteins placed by automatic annotation (unreviewed entries).

Sub-pathway: 2-oxobutanoate from L-threonine
Step 1 of 1: threonine ammonia-lyase (EC 4.3.1.19). Genes: ilvA (FL583_38005, A0A545AES6)
  L-threonine = 2-oxobutanoate + NH4(+) [RHEA:22108]

Sub-pathway: 2-oxobutanoate from pyruvate
Step 1 of 3: (R)-citramalate synthase (EC 2.3.3.21). Genes: FL583_14965 (A0A545ASE1)
  pyruvate + acetyl-CoA + H2O = (3R)-citramalate + CoA + H(+) [RHEA:19045]

Sub-pathway: L-isoleucine from 2-oxobutanoate
Step 1 of 4: acetolactate synthase (EC 2.2.1.6). Genes: ilvN (FL583_14885, A0A545ASB4), FL583_14880 (A0A545ASB6)
  2 pyruvate + H(+) = (2S)-2-acetolactate + CO2 [RHEA:25249]
Step 2 of 4: ketol-acid reductoisomerase (NADP(+)) (EC 1.1.1.86); ketol-acid reductoisomerase [NAD(P)(+)] (EC 1.1.1.383). Genes: ilvC (FL583_14890, A0A545ASB9)
  (2R)-2,3-dihydroxy-3-methylbutanoate + NADP(+) = (2S)-2-acetolactate + NADPH + H(+) [RHEA:22068]
  (2R,3R)-2,3-dihydroxy-3-methylpentanoate + NADP(+) = (S)-2-ethyl-2-hydroxy-3-oxobutanoate + NADPH + H(+) [RHEA:13493]
Step 3 of 4: dihydroxy-acid dehydratase (EC 4.2.1.9). Genes: ilvD (FL583_14865, A0A545ASF5)
  (2R)-2,3-dihydroxy-3-methylbutanoate = 3-methyl-2-oxobutanoate + H2O [RHEA:24809]
  (2R,3R)-2,3-dihydroxy-3-methylpentanoate = (S)-3-methyl-2-oxopentanoate + H2O [RHEA:27694]
Step 4 of 4: branched-chain-amino-acid transaminase (EC 2.6.1.42). Genes: FL583_14910 (A0A545ASC2)
  L-isoleucine + 2-oxoglutarate = (S)-3-methyl-2-oxopentanoate + L-glutamate [RHEA:24801]
  L-valine + 2-oxoglutarate = 3-methyl-2-oxobutanoate + L-glutamate [RHEA:24813]
  L-leucine + 2-oxoglutarate = 4-methyl-2-oxopentanoate + L-glutamate [RHEA:18321]

Pathway: L-isoleucine biosynthesis (amino-acid biosynthesis) in Cryptosporangium phraense.
